Organism: Larkinella humicola. Proteins placed by automatic annotation (unreviewed entries).

Sub-pathway: iminoaspartate from L-aspartate (oxidase route)
Step 1 of 1: L-aspartate oxidase (EC 1.4.3.16). Genes: nadB (F0P93_27425, A0A5N1JC85)
  L-aspartate + O2 = iminosuccinate + H2O2 [RHEA:25876]

Sub-pathway: quinolinate from L-kynurenine
Step 2 of 3: kynureninase (EC 3.7.1.3). Genes: kynU (F0P93_07550, A0A5N1JM55)
  L-kynurenine + H2O = anthranilate + L-alanine + H(+) [RHEA:16813]
  3-hydroxy-L-kynurenine + H2O = 3-hydroxyanthranilate + L-alanine + H(+) [RHEA:25143]

Sub-pathway: quinolinate from iminoaspartate
Step 1 of 1: quinolinate synthase (EC 2.5.1.72). Genes: nadA (F0P93_27410, A0A5N1JBF3)
  iminosuccinate + dihydroxyacetone phosphate = quinolinate + phosphate + 2 H2O + H(+) [RHEA:25888]

Sub-pathway: nicotinate D-ribonucleotide from quinolinate
Step 1 of 1: nicotinate-nucleotide diphosphorylase (carboxylating) (EC 2.4.2.19). Genes: nadC (F0P93_27395, A0A5N1J9G8)
  nicotinate beta-D-ribonucleotide + CO2 + diphosphate = quinolinate + 5-phospho-alpha-D-ribose 1-diphosphate + 2 H(+) [RHEA:12733]

Sub-pathway: deamido-NAD(+) from nicotinate D-ribonucleotide
Step 1 of 1: nicotinate-nucleotide adenylyltransferase (EC 2.7.7.18). Genes: nadD (F0P93_17645, A0A5N1JF09)
  nicotinate beta-D-ribonucleotide + ATP + H(+) = deamido-NAD(+) + diphosphate [RHEA:22860]

Sub-pathway: NAD(+) from deamido-NAD(+) (L-Gln route)
Step 1 of 1: NAD(+) synthase (glutamine-hydrolyzing) (EC 6.3.5.1). Genes: nadE (F0P93_24525, A0A5N1J8J0)
  deamido-NAD(+) + L-glutamine + ATP + H2O = L-glutamate + AMP + diphosphate + NAD(+) + H(+) [RHEA:24384]

Pathway: NAD(+) biosynthesis (cofactor biosynthesis) in Larkinella humicola.
